# RNA degradation - Candidatus Carsonella ruddii DC
KEGG pathway cri03018
Organism: Candidatus Carsonella ruddii DC (Prokaryotes > Bacteria > other Gammaproteobacteria > Carsonella)
The steps and any description are KEGG's general ones. This genome's genes are matched to them by orthology.
Class: Genetic Information Processing > Folding, sorting and degradation

Genes:
  dnaK (CRDC_00415): molecular chaperone DnaK [K04043]
  groL (CRDC_00325): chaperonin GroEL [K04077; EC 5.6.1.7]
